Biosynthesis of unsaturated fatty acids - Idiomarina abyssalis
KEGG pathway iab01040
Organism: Idiomarina abyssalis (Prokaryotes > Bacteria > other Gammaproteobacteria > Idiomarina)
The steps and any description are KEGG's general ones. This genome's genes are matched to them by orthology.
Only part of this genome's gene assignments is listed here.
Class: Metabolism > Lipid metabolism

## Reactions
  Palmitoyl-CoA => Hexadecanoic acid. Palmitoyl-CoA + H2O <=> CoA + Hexadecanoic acid (R01274, EC 3.1.2.2, 3.1.2.20, 3.1.2.-). Catalysed by acyl-CoA thioesterase I: K5X84_08285; acyl-CoA thioesterase II: tesB (K5X84_04960).
  Stearoyl-CoA => Oleoyl-CoA. Stearoyl-CoA + 2 Ferrocytochrome b5 + Oxygen + 2 H+ <=> Oleoyl-CoA + 2 Ferricytochrome b5 + 2 H2O (R02222, EC 1.14.19.1). Catalysed by stearoyl-CoA desaturase (Delta-9 desaturase): K5X84_01305.
  Palmitoyl-CoA => Palmitoleoyl-CoA. Palmitoyl-CoA + 2 Ferrocytochrome b5 + Oxygen + 2 H+ <=> Palmitoleoyl-CoA + 2 Ferricytochrome b5 + 2 H2O (R12173, EC 1.14.19.1). Catalysed by stearoyl-CoA desaturase (Delta-9 desaturase): K5X84_01305.
